Siroheme biosynthesis in Aspergillus tubingensis CBS 134.48

Class: Porphyrin-containing compound metabolism. Proteins placed by automatic annotation (unreviewed entries).

Sub-pathway: sirohydrochlorin from precorrin-2
Step 1 of 1: precorrin-2 dehydrogenase (EC 1.3.1.76). Genes: ASPTUDRAFT_174981 (A0A1L9MXL2)
  precorrin-2 + NAD(+) = sirohydrochlorin + NADH + 2 H(+) [RHEA:15613]
